Protein biosynthesis > cytosolic ribosome > large subunit (LSU) > LSU proteome component
Ostreococcus lucimarinus, MapMan bin assignment (Mercator4 X4, Ensembl Plants 39)

Identifier: 17.1.1.1
Parent bin: Protein biosynthesis > cytosolic ribosome > large subunit (LSU)
Child terms with annotated genes: Protein biosynthesis > cytosolic ribosome > large subunit (LSU) > LSU proteome component > RPL3 component (1); Protein biosynthesis > cytosolic ribosome > large subunit (LSU) > LSU proteome component > RPL4 component (1); Protein biosynthesis > cytosolic ribosome > large subunit (LSU) > LSU proteome component > RPL5 component (2); Protein biosynthesis > cytosolic ribosome > large subunit (LSU) > LSU proteome component > RPL6 component (1); Protein biosynthesis > cytosolic ribosome > large subunit (LSU) > LSU proteome component > RPL7 component (1); Protein biosynthesis > cytosolic ribosome > large subunit (LSU) > LSU proteome component > RPL7a component (1); Protein biosynthesis > cytosolic ribosome > large subunit (LSU) > LSU proteome component > RPL8 component (1); Protein biosynthesis > cytosolic ribosome > large subunit (LSU) > LSU proteome component > RPL9 component (1); Protein biosynthesis > cytosolic ribosome > large subunit (LSU) > LSU proteome component > RPL10 component (1); Protein biosynthesis > cytosolic ribosome > large subunit (LSU) > LSU proteome component > RPL10a component (1); Protein biosynthesis > cytosolic ribosome > large subunit (LSU) > LSU proteome component > RPL11 component (1); Protein biosynthesis > cytosolic ribosome > large subunit (LSU) > LSU proteome component > RPL12 component (1); Protein biosynthesis > cytosolic ribosome > large subunit (LSU) > LSU proteome component > RPL13 component (1); Protein biosynthesis > cytosolic ribosome > large subunit (LSU) > LSU proteome component > RPL13a component (1); Protein biosynthesis > cytosolic ribosome > large subunit (LSU) > LSU proteome component > RPL14 component (1); Protein biosynthesis > cytosolic ribosome > large subunit (LSU) > LSU proteome component > RPL15 component (1); Protein biosynthesis > cytosolic ribosome > large subunit (LSU) > LSU proteome component > RPL17 component (1); Protein biosynthesis > cytosolic ribosome > large subunit (LSU) > LSU proteome component > RPL18 component (1); Protein biosynthesis > cytosolic ribosome > large subunit (LSU) > LSU proteome component > RPL18a component (1); Protein biosynthesis > cytosolic ribosome > large subunit (LSU) > LSU proteome component > RPL19 component (1); Protein biosynthesis > cytosolic ribosome > large subunit (LSU) > LSU proteome component > RPL21 component (1); Protein biosynthesis > cytosolic ribosome > large subunit (LSU) > LSU proteome component > RPL22 component (1); Protein biosynthesis > cytosolic ribosome > large subunit (LSU) > LSU proteome component > RPL23 component (1); Protein biosynthesis > cytosolic ribosome > large subunit (LSU) > LSU proteome component > RPL23a component (1); Protein biosynthesis > cytosolic ribosome > large subunit (LSU) > LSU proteome component > RPL24 component (2); Protein biosynthesis > cytosolic ribosome > large subunit (LSU) > LSU proteome component > RPL26 component (1); Protein biosynthesis > cytosolic ribosome > large subunit (LSU) > LSU proteome component > RPL27 component (1); Protein biosynthesis > cytosolic ribosome > large subunit (LSU) > LSU proteome component > RPL27a component (2); Protein biosynthesis > cytosolic ribosome > large subunit (LSU) > LSU proteome component > RPL28 component (1); Protein biosynthesis > cytosolic ribosome > large subunit (LSU) > LSU proteome component > RPL29 component (1); Protein biosynthesis > cytosolic ribosome > large subunit (LSU) > LSU proteome component > RPL30 component (1); Protein biosynthesis > cytosolic ribosome > large subunit (LSU) > LSU proteome component > RPL31 component (1); Protein biosynthesis > cytosolic ribosome > large subunit (LSU) > LSU proteome component > RPL32 component (1); Protein biosynthesis > cytosolic ribosome > large subunit (LSU) > LSU proteome component > RPL34 component (1); Protein biosynthesis > cytosolic ribosome > large subunit (LSU) > LSU proteome component > RPL35 component (1); Protein biosynthesis > cytosolic ribosome > large subunit (LSU) > LSU proteome component > RPL35a component (1); Protein biosynthesis > cytosolic ribosome > large subunit (LSU) > LSU proteome component > RPL36 component (1); Protein biosynthesis > cytosolic ribosome > large subunit (LSU) > LSU proteome component > RPL36a component (1); Protein biosynthesis > cytosolic ribosome > large subunit (LSU) > LSU proteome component > RPL37 component (1); Protein biosynthesis > cytosolic ribosome > large subunit (LSU) > LSU proteome component > RPL37a component (1); Protein biosynthesis > cytosolic ribosome > large subunit (LSU) > LSU proteome component > RPL38 component (1); Protein biosynthesis > cytosolic ribosome > large subunit (LSU) > LSU proteome component > RPL39 component (1); Protein biosynthesis > cytosolic ribosome > large subunit (LSU) > LSU proteome component > RPL40 component (1); Protein biosynthesis > cytosolic ribosome > large subunit (LSU) > LSU proteome component > RPP0 component (1); Protein biosynthesis > cytosolic ribosome > large subunit (LSU) > LSU proteome component > RPP1 component (1); Protein biosynthesis > cytosolic ribosome > large subunit (LSU) > LSU proteome component > RPP2 component (1)

Protein biosynthesis > cytosolic ribosome > large subunit (LSU) > LSU proteome component > RPL3 component (1):
RPL3

Protein biosynthesis > cytosolic ribosome > large subunit (LSU) > LSU proteome component > RPL4 component (1):
OSTLU_13310

Protein biosynthesis > cytosolic ribosome > large subunit (LSU) > LSU proteome component > RPL5 component (2):
- RPL5A (Ribosomal protein L5A, component of cytosolic 80S ribosome and 60S large subunit)
- RPL5B (Ribosomal protein L5B, component of cytosolic 80S ribosome and 60S large subunit)

Protein biosynthesis > cytosolic ribosome > large subunit (LSU) > LSU proteome component > RPL6 component (1):
- RPL6 (Ribosomal protein L6, component of cytosolic 80S ribosome and 60S large subunit)

Protein biosynthesis > cytosolic ribosome > large subunit (LSU) > LSU proteome component > RPL7 component (1):
- RPL7 (Ribosomal protein L7, component of cytosolic 80S ribosome and 60S large subunit)

Protein biosynthesis > cytosolic ribosome > large subunit (LSU) > LSU proteome component > RPL7a component (1):
RPL7a

Protein biosynthesis > cytosolic ribosome > large subunit (LSU) > LSU proteome component > RPL8 component (1):
RPL8

Protein biosynthesis > cytosolic ribosome > large subunit (LSU) > LSU proteome component > RPL9 component (1):
RPL9

Protein biosynthesis > cytosolic ribosome > large subunit (LSU) > LSU proteome component > RPL10 component (1):
- RPL10 (Ribosomal protein L10, component of cytosolic 80S ribosome and 60S large subunit)

Protein biosynthesis > cytosolic ribosome > large subunit (LSU) > LSU proteome component > RPL10a component (1):
- RPL10a (Ribosomal protein L10a, component of cytosolic 80S ribosome and 60S large subunit)

Protein biosynthesis > cytosolic ribosome > large subunit (LSU) > LSU proteome component > RPL11 component (1):
RPL11

Protein biosynthesis > cytosolic ribosome > large subunit (LSU) > LSU proteome component > RPL12 component (1):
- RPL12 (Ribosomal protein L12, component of cytosolic 80S ribosome and 60S large subunit)

Protein biosynthesis > cytosolic ribosome > large subunit (LSU) > LSU proteome component > RPL13 component (1):
- RPL13 (Ribosomal protein L13, component of cytosolic 80S ribosome and 60S large subunit)

Protein biosynthesis > cytosolic ribosome > large subunit (LSU) > LSU proteome component > RPL13a component (1):
RPL13a

Protein biosynthesis > cytosolic ribosome > large subunit (LSU) > LSU proteome component > RPL14 component (1):
- RPL14 (Ribosomal protein L14, component of cytosolic 80S ribosome and 60S large subunit)

Protein biosynthesis > cytosolic ribosome > large subunit (LSU) > LSU proteome component > RPL15 component (1):
- RPL15 (Ribosomal protein L15, component of cytosolic 80S ribosome and 60S large subunit)

Protein biosynthesis > cytosolic ribosome > large subunit (LSU) > LSU proteome component > RPL17 component (1):
- RPL17 (Ribosomal protein L17, component of cytosolic 80S ribosome and 60S large subunit)

Protein biosynthesis > cytosolic ribosome > large subunit (LSU) > LSU proteome component > RPL18 component (1):
- RPL18 (Ribosomal protein L18, component of cytosolic 80S ribosome and 60S large subunit)

Protein biosynthesis > cytosolic ribosome > large subunit (LSU) > LSU proteome component > RPL18a component (1):
RPL18a

Protein biosynthesis > cytosolic ribosome > large subunit (LSU) > LSU proteome component > RPL19 component (1):
- Rpl19e (ribosomal protein L19)

Protein biosynthesis > cytosolic ribosome > large subunit (LSU) > LSU proteome component > RPL21 component (1):
- RPL21 (Ribosomal protein L21, component of cytosolic 80S ribosome and 60S large subunit)

Protein biosynthesis > cytosolic ribosome > large subunit (LSU) > LSU proteome component > RPL22 component (1):
RPL22

Protein biosynthesis > cytosolic ribosome > large subunit (LSU) > LSU proteome component > RPL23 component (1):
- RPL23 (Ribosomal protein L23, component of cytosolic 80S ribosome and 60S large subunit)

Protein biosynthesis > cytosolic ribosome > large subunit (LSU) > LSU proteome component > RPL23a component (1):
- RPL23a (Ribosomal protein L23a, component of cytosolic 80S ribosome and 60S large subunit)

Protein biosynthesis > cytosolic ribosome > large subunit (LSU) > LSU proteome component > RPL24 component (2):
- Rlp24 (ribosome biogenesis protein RLP24, probable)
- RPL24 (Ribosomal protein L24, component of cytosolic 80S ribosome and 60S large subunit)

Protein biosynthesis > cytosolic ribosome > large subunit (LSU) > LSU proteome component > RPL26 component (1):
RPL26

Protein biosynthesis > cytosolic ribosome > large subunit (LSU) > LSU proteome component > RPL27 component (1):
RPL27

Protein biosynthesis > cytosolic ribosome > large subunit (LSU) > LSU proteome component > RPL27a component (2):
RPL27aB RPL27aA

Protein biosynthesis > cytosolic ribosome > large subunit (LSU) > LSU proteome component > RPL28 component (1):
RPL28

Protein biosynthesis > cytosolic ribosome > large subunit (LSU) > LSU proteome component > RPL29 component (1):
- RPL29 (Ribosomal protein L29, component of cytosolic 80S ribosome and 60S large subunit)

Protein biosynthesis > cytosolic ribosome > large subunit (LSU) > LSU proteome component > RPL30 component (1):
- RPL30 (Ribosomal protein L30, component of cytosolic 80S ribosome and 60S large subunit)

Protein biosynthesis > cytosolic ribosome > large subunit (LSU) > LSU proteome component > RPL31 component (1):
- RPL31 (Ribosomal protein L31, component of cytosolic 80S ribosome and 60S large subunit)

Protein biosynthesis > cytosolic ribosome > large subunit (LSU) > LSU proteome component > RPL32 component (1):
OSTLU_86947

Protein biosynthesis > cytosolic ribosome > large subunit (LSU) > LSU proteome component > RPL34 component (1):
- RPL34 (Ribosomal protein L34, component of cytosolic 80S ribosome and 60S large subunit)

Protein biosynthesis > cytosolic ribosome > large subunit (LSU) > LSU proteome component > RPL35 component (1):
- RPL35 (Ribosomal protein L35, component of cytosolic 80S ribosome and 60S large subunit)

Protein biosynthesis > cytosolic ribosome > large subunit (LSU) > LSU proteome component > RPL35a component (1):
- RPL35a (Ribosomal protein L35a, component of cytosolic 80S ribosome and 60S large subunit)

Protein biosynthesis > cytosolic ribosome > large subunit (LSU) > LSU proteome component > RPL36 component (1):
- Rpl36 (60S ribosomal protein L36, probable)

Protein biosynthesis > cytosolic ribosome > large subunit (LSU) > LSU proteome component > RPL36a component (1):
RPL36a

Protein biosynthesis > cytosolic ribosome > large subunit (LSU) > LSU proteome component > RPL37 component (1):
RPL37

Protein biosynthesis > cytosolic ribosome > large subunit (LSU) > LSU proteome component > RPL37a component (1):
- RPL37a (Ribosomal protein L37a, component of cytosolic 80S ribosome and 60S large subunit)

Protein biosynthesis > cytosolic ribosome > large subunit (LSU) > LSU proteome component > RPL38 component (1):
RPL38

Protein biosynthesis > cytosolic ribosome > large subunit (LSU) > LSU proteome component > RPL39 component (1):
- RPL39 (Cytosolic 80S ribosomal protein L39; Cytosolic 60S large ribosomal protein L39)

Protein biosynthesis > cytosolic ribosome > large subunit (LSU) > LSU proteome component > RPL40 component (1):
RPL40

Protein biosynthesis > cytosolic ribosome > large subunit (LSU) > LSU proteome component > RPP0 component (1):
RPP0

Protein biosynthesis > cytosolic ribosome > large subunit (LSU) > LSU proteome component > RPP1 component (1):
RPP1

Protein biosynthesis > cytosolic ribosome > large subunit (LSU) > LSU proteome component > RPP2 component (1):
- RPP2 (Cytolic 80S ribosomal protein P2; Cytosolic 60S large ribosomal subunit protein P2)
